# Chromatin organisation > post-translational histone modification > histone phosphorylation

Organism: Brassica napus
Source: MapMan bin assignment (PLAZA 5.0)

Chromatin organisation > post-translational histone modification > histone phosphorylation > protein kinase (AURORA) (8):
A01p05460, A04p33880, A05p05510, A08p17880, C01p06060, C03p87000, C04p06450, C04p71610

Chromatin organisation > post-translational histone modification > histone phosphorylation > protein kinase (MLK) (19):
- A01p39910
- A01p41260
- A02p04780
- A03p08710
- A03p38340
- A05p35730
- A05p43420
- A09p55460
- A10p21330
- BNapus_Darmor_BZH_scaffold_78p00450
- C01p50930
- C02p09740
- C03p10160
- C03p32480
- C03p46540
- C05p54180
- C05p63120
- C08p38450
- C09p58790

Chromatin organisation > post-translational histone modification > histone phosphorylation > protein kinase (Haspin) (2):
- A08p34550
- C08p12920

Identifier: 12.3.5
Parent bin: Chromatin organisation > post-translational histone modification
Child terms with annotated genes: Chromatin organisation > post-translational histone modification > histone phosphorylation > protein kinase (AURORA) (8); Chromatin organisation > post-translational histone modification > histone phosphorylation > protein kinase (MLK) (19); Chromatin organisation > post-translational histone modification > histone phosphorylation > protein kinase (Haspin) (2)
